Organism: Trichlorobacter thiogenes. Proteins placed by automatic annotation (unreviewed entries).

Sub-pathway: D-glyceraldehyde 3-phosphate and beta-D-fructose 6-phosphate from D-ribose 5-phosphate and D-xylulose 5-phosphate (non-oxidative stage)
Step 2 of 3: transaldolase (EC 2.2.1.2). Genes: tal (SAMN02745119_02936, A0A1T4RLP8)
  D-sedoheptulose 7-phosphate + D-glyceraldehyde 3-phosphate = D-erythrose 4-phosphate + beta-D-fructose 6-phosphate [RHEA:17053]

Pathway: pentose phosphate pathway (carbohydrate degradation) in Trichlorobacter thiogenes.
